MapMan bin: RNA biosynthesis > transcriptional regulation > AP2/ERF  transcription factor superfamily > transcription factor (DREB)
Species: Coffea canephora
Database: MapMan bin assignment (PLAZA 5.0)
Identifier: 15.5.7.2
Parent bin: RNA biosynthesis > transcriptional regulation > AP2/ERF  transcription factor superfamily

Genes assigned to this bin (28):
Cc10_g07460, Cc08_g13970, Cc08_g12160, Cc08_g15980, Cc06_g00780, Cc06_g10260, Cc02_g05970, Cc07_g06220, Cc02_g39490, Cc02_g03430, Cc08_g09520, Cc07_g15390, Cc09_g03140, Cc02_g03420, Cc06_g05340, Cc10_g10960, Cc05_g06840, Cc03_g07870, Cc02_g06230, Cc04_g02760, Cc06_g12520, Cc10_g09120, Cc10_g04710, Cc10_g02270, Cc06_g16660,
Cc08_g13960, Cc02_g24810, Cc10_g14150
